Pathway: Glycolysis / Gluconeogenesis - Rhodocytophaga rosea
KEGG pathway rhoz00010
Organism: Rhodocytophaga rosea (Prokaryotes > Bacteria > Bacteroidota > Rhodocytophaga)
Genes are placed on KEGG's reference pathway by orthology. The organism may not use every step.
Class: Metabolism > Carbohydrate metabolism

Glycolysis is the process of converting glucose into pyruvate and generating small amounts of ATP (energy) and NADH (reducing power). It is a central pathway that produces important precursor metabolites: six-carbon compounds of glucose-6P and fructose-6P and three-carbon compounds of glycerone-P, glyceraldehyde-3P, glycerate-3P, phosphoenolpyruvate, and pyruvate. Acetyl-CoA, another important precursor metabolite, is produced by oxidative decarboxylation of pyruvate. When the enzyme genes of this pathway are examined in completely sequenced genomes, the reaction steps of three-carbon compounds from glycerone-P to pyruvate form a conserved core module, which is found in almost all organisms and which sometimes contains operon structures in bacterial genomes. Gluconeogenesis is a synthesis pathway of glucose from noncarbohydrate precursors. It is essentially a reversal of glycolysis with minor variations of alternative paths.

Glycolysis (Embden-Meyerhof pathway), glucose => pyruvate (module M00001, complete in this genome):
1. alpha-D-Glucose => alpha-D-Glucose 6-phosphate. ATP + alpha-D-Glucose <=> ADP + alpha-D-Glucose 6-phosphate (R01786, EC 2.7.1.2). Catalysed by glucokinase: GXP67_30270, GXP67_23615, GXP67_30495, GXP67_24675.
2. alpha-D-Glucose 6-phosphate <=> D-Fructose 6-phosphate (R13199, EC 5.3.1.9). Catalysed by glucose-6-phosphate isomerase: pgi (GXP67_33530).
3. D-Fructose 6-phosphate => D-Fructose 1,6-bisphosphate. ATP + D-Fructose 6-phosphate <=> ADP + D-Fructose 1,6-bisphosphate (R00756, EC 2.7.1.11). Catalysed by 6-phosphofructokinase 1: pfkA (GXP67_28310); 6-phosphofructokinase 2: GXP67_23750.
4. D-Fructose 1,6-bisphosphate <=> Glycerone phosphate + D-Glyceraldehyde 3-phosphate (R01068, EC 4.1.2.13). Catalysed by fructose-bisphosphate aldolase, class II: fbaA (GXP67_04420).
5. Glycerone phosphate <=> D-Glyceraldehyde 3-phosphate. D-Glyceraldehyde 3-phosphate <=> Glycerone phosphate (R01015, EC 5.3.1.1). Catalysed by triosephosphate isomerase (TIM): GXP67_29390.
6. D-Glyceraldehyde 3-phosphate <=> 3-Phospho-D-glyceroyl phosphate. D-Glyceraldehyde 3-phosphate + Orthophosphate + NAD+ <=> 3-Phospho-D-glyceroyl phosphate + NADH + H+ (R01061, EC 1.2.1.12). Catalysed by glyceraldehyde 3-phosphate dehydrogenase (phosphorylating): gap (GXP67_35460).
7. 3-Phospho-D-glyceroyl phosphate <=> 3-Phospho-D-glycerate. ATP + 3-Phospho-D-glycerate <=> ADP + 3-Phospho-D-glyceroyl phosphate (R01512, EC 2.7.2.3). Catalysed by phosphoglycerate kinase: GXP67_25075.
8. 3-Phospho-D-glycerate <=> 2-Phospho-D-glycerate. 2-Phospho-D-glycerate <=> 3-Phospho-D-glycerate (R01518, EC 5.4.2.12). Catalysed by 2,3-bisphosphoglycerate-independent phosphoglycerate mutase: GXP67_08490.
9. 2-Phospho-D-glycerate <=> Phosphoenolpyruvate. 2-Phospho-D-glycerate <=> Phosphoenolpyruvate + H2O (R00658, EC 4.2.1.11). Catalysed by enolase 1/2/3: eno (GXP67_21880).
10. Phosphoenolpyruvate => Pyruvate. ATP + Pyruvate <=> ADP + Phosphoenolpyruvate (R00200, EC 2.7.1.40). Catalysed by pyruvate kinase: pyk (GXP67_03155).

Pyruvate oxidation, pyruvate => acetyl-CoA (module M00307, complete in this genome):
1. Pyruvate + Thiamin diphosphate => 2-(alpha-Hydroxyethyl)thiamine diphosphate. Pyruvate + Thiamin diphosphate <=> 2-(alpha-Hydroxyethyl)thiamine diphosphate + CO2 (R00014, EC 1.2.4.1). Catalysed by pyruvate dehydrogenase E1 component subunit alpha: pdhA (GXP67_16255); pyruvate dehydrogenase E1 component subunit beta: GXP67_29455.
2. 2-(alpha-Hydroxyethyl)thiamine diphosphate + Enzyme N6-(lipoyl)lysine <=> [Dihydrolipoyllysine-residue acetyltransferase] S-acetyldihydrolipoyllysine + Thiamin diphosphate (R03270, EC 1.2.4.1). Catalysed by pyruvate dehydrogenase E1 component subunit alpha: pdhA; pyruvate dehydrogenase E1 component subunit beta: GXP67_29455.
3. [Dihydrolipoyllysine-residue acetyltransferase] S-acetyldihydrolipoyllysine <=> Acetyl-CoA + Enzyme N6-(dihydrolipoyl)lysine. Acetyl-CoA + Enzyme N6-(dihydrolipoyl)lysine <=> CoA + [Dihydrolipoyllysine-residue acetyltransferase] S-acetyldihydrolipoyllysine (R02569, EC 2.3.1.12). Catalysed by pyruvate dehydrogenase E2 component (dihydrolipoyllysine-residue acetyltransferase): GXP67_19935.
Alternative to steps 1-3: Pyruvate => Acetyl-CoA. Pyruvate + CoA + NAD+ <=> Acetyl-CoA + CO2 + NADH + H+ (R00209, EC 1.2.1.104). Catalysed by pyruvate dehydrogenase E1 component subunit alpha: pdhA; pyruvate dehydrogenase E1 component subunit beta: GXP67_29455; dihydrolipoyl dehydrogenase: lpdA (GXP67_19760); pyruvate dehydrogenase E2 component (dihydrolipoyllysine-residue acetyltransferase): GXP67_19935. Alternatively: 2 Reduced ferredoxin + Acetyl-CoA + CO2 + 2 H+ <=> 2 Oxidized ferredoxin + Pyruvate + CoA (R01196, EC 1.2.7.11). Catalysed by 2-oxoglutarate/2-oxoacid ferredoxin oxidoreductase subunit alpha: GXP67_32995; 2-oxoglutarate/2-oxoacid ferredoxin oxidoreductase subunit beta: GXP67_32990.
4. Enzyme N6-(dihydrolipoyl)lysine <=> Enzyme N6-(lipoyl)lysine. Enzyme N6-(dihydrolipoyl)lysine + NAD+ <=> Enzyme N6-(lipoyl)lysine + NADH + H+ (R07618, EC 1.8.1.4). Catalysed by dihydrolipoyl dehydrogenase: lpdA.

Further reactions:
D-Fructose 1,6-bisphosphate => D-Fructose 6-phosphate. D-Fructose 1,6-bisphosphate + H2O <=> D-Fructose 6-phosphate + Orthophosphate (R00762, EC 3.1.3.11). Catalysed by fructose-1,6-bisphosphatase I: fbp (GXP67_01525).
alpha-D-Glucose <=> beta-D-Glucose (R01602, EC 5.1.3.3). Catalysed by aldose 1-epimerase: GXP67_13935, GXP67_21480.
beta-D-Glucose => beta-D-Glucose 6-phosphate. ATP + beta-D-Glucose <=> ADP + beta-D-Glucose 6-phosphate (R01600, EC 2.7.1.2). Catalysed by glucokinase: GXP67_30270, GXP67_23615, GXP67_30495, GXP67_24675.
alpha-D-Glucose 6-phosphate <=> beta-D-Glucose 6-phosphate (R02739, EC 5.3.1.9). Catalysed by glucose-6-phosphate isomerase: pgi.
alpha-D-Glucose 6-phosphate <=> beta-D-Fructose 6-phosphate (R02740, EC 5.3.1.9). Catalysed by glucose-6-phosphate isomerase: pgi.
Pyruvate <=> Phosphoenolpyruvate. ATP + Pyruvate + H2O <=> AMP + Phosphoenolpyruvate + Orthophosphate (R00199, EC 2.7.9.2). Catalysed by pyruvate, water dikinase: ppsA (GXP67_33935).
Acetate => Acetyl-CoA. ATP + Acetate + CoA <=> AMP + Diphosphate + Acetyl-CoA (R00235, EC 6.2.1.1). Catalysed by acetyl-CoA synthetase: acs (GXP67_26930).
(S)-Lactate <=> Pyruvate. (S)-Lactate + NAD+ <=> Pyruvate + NADH + H+ (R00703, EC 1.1.1.27). Catalysed by L-lactate dehydrogenase: GXP67_25640.
Ethanol <=> Acetaldehyde. Ethanol + NADP+ <=> Acetaldehyde + NADPH + H+ (R00746, EC 1.1.1.2). Catalysed by alcohol dehydrogenase (NADP+): GXP67_00075.
D-Glucose 1-phosphate <=> alpha-D-Glucose 6-phosphate (R00959, EC 5.4.2.2). Catalysed by phosphoglucomutase: GXP67_18595.

Modules complete in this genome:
Glycolysis, core module involving three-carbon compounds (M00002)
Glycolysis (Embden-Meyerhof pathway), glucose => pyruvate (M00001)
Pyruvate oxidation, pyruvate => acetyl-CoA (M00307)
